# cGMP-PKG signaling pathway - Gorilla gorilla gorilla (western lowland gorilla)
KEGG pathway ggo04022
Organism: Gorilla gorilla gorilla (western lowland gorilla) (Eukaryotes > Animals > Mammals > Primates)
Genes are placed on KEGG's reference pathway by orthology. The organism may not use every step.
Class: Environmental Information Processing > Signal transduction

Interactions and regulation (reference wiring, genes placed by orthology):
AGTR1 group (AGTR1, EDNRA, EDNRB, ADRA1A, ADRA1B, ADRA1D, ADRA2A, ADRA2B, ADRA2C) activates GNAQ/GNA11/101149632 [GNA11] and GNA12/GNA13.
AGTR1 group indirectly activates TRPC6.

Genes:
AGTR1 (101128433): type-1 angiotensin II receptor [K04166]
EDNRA (101134554): endothelin-1 receptor isoform X1 [K04197]
EDNRB (101143682): endothelin receptor type [K04198]
ADRA1A (101132819): alpha-1A adrenergic receptor isoform X1 [K04135]
ADRA1B (101142001): alpha-1B adrenergic receptor [K04136]
ADRA1D (101136863): alpha-1D adrenergic receptor [K04137]
ADRA2A (101137632): alpha-2A adrenergic receptor [K04138]
ADRA2B (101150045): alpha-2B adrenergic receptor [K04139]
ADRA2C (101153693): alpha-2C adrenergic receptor [K04140]
GNAQ (101149651): guanine nucleotide-binding protein G(q) subunit alpha [K04634]
GNA11 (101129671): guanine nucleotide-binding protein subunit alpha-11 [K04635]
101149632: guanine nucleotide-binding protein subunit alpha-11 [K04635]
GNA12 (101147243): guanine nucleotide-binding protein subunit alpha-12 isoform X1 [K04346]
GNA13 (101152866): guanine nucleotide-binding protein subunit alpha-13 isoform X1 [K04639]
TRPC6 (101123927): short transient receptor potential channel 6 isoform X1 [K04969]
